Organism: Marchantia polymorpha
Source: MpolymorphaCyc enzyme list, placed on PMN pathways by enzyme name (computationally predicted pathway/genome database)

Steps:
1. L-tyrosine + 2-oxoglutarate <=> 3-(4-hydroxyphenyl)pyruvate + L-glutamate (EC 2.6.1.1, 2.6.1.57, 2.6.1.5, 2.6.1.27)
   enzyme: tyrosine aminotransferase, encoded by Mapoly0192s0009

Genes (1): Mapoly0192s0009

This is the pathway 4-hydroxyphenylpyruvate biosynthesis

Identifier: PWY-5886
Synonyms: 4-hydroxyphenylpyruvic acid biosynthesis
Pathway class: Aromatic Compound Biosynthesis
Part of: superpathway of plastoquinol biosynthesis
Evidence in the reference record: computational

Summary (from the reference record of this pathway):
The conversion of L-tyrosine to 3-(4-hydroxyphenyl)pyruvate by an aminotransferase is a common reaction, found in most organisms. In some organisms it is part of degradative pathways (as in L-tyrosine degradation I) while in others it is part of biosynthetic pathways (as in plastoquinol-9 biosynthesis I). 3-(4-hydroxyphenyl)pyruvate is an central precursor, which is used for the synthesis of primary metabolites such as plastoquinone-9 and vitamin E, both important quinones found in all oxygenic photosynthetic organisms, as well as secondary metabolites, such as rosmarinate.
